Aminosugar metabolism in Bacteroides caccae ERR2221107
Subsystem of AGORA2 Bacteroides caccae ERR2221107, a genome-scale metabolic model of Bacteroides caccae ERR2221107, version 2.01. It holds 22 reactions and 30 genes.

- N-acetyl-D-galactosamine + ATP → N-Acetyl-D-galactosamine 6-phosphate + ADP + H+ in the cytosol. N-acetylgalactosamine kinase (6-phosphate) (EC 2.7.1.157), no gene assigned.
- N-Acetyl-D-galactosamine 6-phosphate + H2O → Acetate + D-galactosamine-6-phosphate in the cytosol. N-acetylgalactosamine-6-phosphate amidohydrolase (EC 3.5.1.25), no gene assigned.
- D-galactosamine-6-phosphate + H2O → Ammonium + D-Tagatose 6-phosphate in the cytosol. Galactosamine-6-phosphate deaminase, no gene assigned.
- N,N-diacetylchitobiose + H2O ⇌ 2 N-acetyl-D-glucosamine in the cytosol. Hexosaminidase (EC 3.2.1.52), encoded by ERR2221107.contigs.RAST.CDS.1760 or ERR2221107.contigs.RAST.CDS.599 or ERR2221107.contigs.RAST.CDS.3128 or ERR2221107.contigs.RAST.CDS.1873 or ERR2221107.contigs.RAST.CDS.2370 or ERR2221107.contigs.RAST.CDS.3133 or ERR2221107.contigs.RAST.CDS.2318 or ERR2221107.contigs.RAST.CDS.413 or ERR2221107.contigs.RAST.CDS.4185 or ERR2221107.contigs.RAST.CDS.3129 or ERR2221107.contigs.RAST.CDS.410 or ERR2221107.contigs.RAST.CDS.1421.
- N-acetyl-D-glucosamine ⇌ N-acetyl-D-mannosamine in the cytosol. N-Acetylglucosamine 2-Epimerase (EC 5.1.3.8), encoded by ERR2221107.contigs.RAST.CDS.3137.
- N-acetyl-D-mannosamine + H2O + Phosphoenolpyruvate → N-acetylneuraminate + phosphate in the cytosol. N-acetylneuraminate synthase (EC 2.5.1.56, 4.1.3.19), encoded by ERR2221107.contigs.RAST.CDS.67.
- N-acetylneuraminate → N-acetyl-D-mannosamine + Pyruvate in the cytosol. N-Acetylneuraminate lyase (EC 4.1.3.3), encoded by ERR2221107.contigs.RAST.CDS.3138 or ERR2221107.contigs.RAST.CDS.774.
- N-acetyl-D-mannosamine + ATP → N-acetyl-D-mannosamine 6-phosphate(2-) + ADP + H+ in the cytosol. N-Acetyl-D-Mannosamine Kinase (EC 2.7.1.60), no gene assigned.
- N-acetyl-D-mannosamine 6-phosphate(2-) ⇌ N-acetyl-D-glucosamine 6-phosphate(2-) in the cytosol. N-acetylmannosamine 6-phosphate epimerase (EC 5.1.3.9), no gene assigned.
- N-acetyl-D-glucosamine 6-phosphate(2-) + H2O → Acetate + D-Glucosamine 6-phosphate in the cytosol. N-Acetylglucosamine-6-Phosphate Deacetylase (EC 3.5.1.25), encoded by ERR2221107.contigs.RAST.CDS.3697 or ERR2221107.contigs.RAST.CDS.3698.
- D-Glucosamine 6-phosphate + H2O → D-Fructose 6-phosphate + Ammonium in the cytosol. Glucosamine-6-Phosphate Deaminase (EC 3.5.99.6), encoded by ERR2221107.contigs.RAST.CDS.4389 or ERR2221107.contigs.RAST.CDS.3233.
- D-Fructose 6-phosphate + L-glutamine → D-Glucosamine 6-phosphate + L-glutamate in the cytosol. Glutamine-Fructose-6-Phosphate Transaminase (EC 2.6.1.16), no gene assigned.
- H2O + UDP-N-acetyl-alpha-D-glucosamine(2-) ⇌ N-acetyl-D-mannosamine + H+ + UDP in the cytosol. UDP-N-acetyl-D-glucosamine 2-epimerase (Hydrolysis) (EC 3.2.1.183, 5.1.3.14, 5.1.3.7), encoded by ERR2221107.contigs.RAST.CDS.3084.
- N-acetylneuraminate + CTP → CMP-N-acetyl-beta-neuraminate(2-) + Diphosphate in the cytosol. CMP Sialic Acid Synthase (EC 2.7.7.43), encoded by ERR2221107.contigs.RAST.CDS.68 or ERR2221107.contigs.RAST.CDS.3132.
- N-acetyl-D-glucosamine + ATP → N-acetyl-D-glucosamine 6-phosphate(2-) + ADP + H+ in the cytosol. N-Acetylglucosamine Kinase (EC 2.7.1.59), no gene assigned.
- ATP + D-Glucosamine → ADP + D-Glucosamine 6-phosphate + H+ in the cytosol. Hexokinase (D-Glucosamine:ATP) (EC 2.7.1.1, 2.7.1.8), no gene assigned.
- N-Acetyl-D-glucosamine 1-phosphate + H+ + UTP → Diphosphate + UDP-N-acetyl-alpha-D-glucosamine(2-) in the cytosol. UDP-N-Acetylglucosamine Diphosphorylase (EC 2.7.7.23), no gene assigned.
- UDP-N-acetyl-alpha-D-glucosamine(2-) ⇌ UDP-N-acetyl-D-mannosamine in the cytosol. UDP-N-acetylglucosamine 2-epimerase (EC 5.1.3.14), encoded by ERR2221107.contigs.RAST.CDS.3084.
- UDP-N-acetyl-alpha-D-glucosamine(2-) ⇌ UDP-N-acetyl-D-galactosamine(2-) in the cytosol. UDP-N-Acetylglucosamine 4-Epimerase (EC 5.1.3.7), encoded by ERR2221107.contigs.RAST.CDS.3633 or ERR2221107.contigs.RAST.CDS.1046 or ERR2221107.contigs.RAST.CDS.57.
- (R)-3-Hydroxytetradecanoyl-[acyl-carrier protein] + UDP-N-acetyl-alpha-D-glucosamine(2-) ⇌ acyl carrier protein + UDP-3-O-(3-hydroxytetradecanoyl)-N-acetylglucosamine in the cytosol. UDP-N-acetylglucosamine acyltransferase (EC 2.3.1.129), encoded by ERR2221107.contigs.RAST.CDS.4431 or ERR2221107.contigs.RAST.CDS.2713.
- Phosphoenolpyruvate + UDP-N-acetyl-alpha-D-glucosamine(2-) ⇌ phosphate + UDP-N-acetyl-3-O-(1-carboxyvinyl)-D-glucosamine in the cytosol. UDP-N-acetylglucosamine 1-carboxyvinyltransferase (EC 2.5.1.7), encoded by ERR2221107.contigs.RAST.CDS.578.
- UDP-D-galactose(2-) → UDP-D-galacto-1,4-furanose in the cytosol. UDPgalactopyranose mutase (EC 5.4.99.9), encoded by ERR2221107.contigs.RAST.CDS.2681.